Organism: Glycine max
Source: MapMan bin assignment (PLAZA 5.0)

GAUT1:GAUT7 galacturonosyltransferase heterodimer (6):
- LOC100798073 (polygalacturonate 4-alpha-galacturonosyltransferase)
- LOC102664546 (polygalacturonate 4-alpha-galacturonosyltransferase)
- LOC100813219 (polygalacturonate 4-alpha-galacturonosyltransferase)
- LOC100795264 (probable galacturonosyltransferase 7)
- LOC100807309 (probable galacturonosyltransferase 7)
- LOC100811181 (polygalacturonate 4-alpha-galacturonosyltransferase)

Methyltransferase (4):
LOC100778824 LOC100782539 LOC100788069 LOC100812418

Methyltransferase (8):
Glyma.17G232240, LOC100778341, LOC100783342, LOC100791487, LOC100800870, LOC100805476, LOC100806584, LOC100815049

MapMan bin: Cell wall organisation > pectin > homogalacturonan > biosynthesis
Identifier: 21.3.1.1
Parent bin: Cell wall organisation > pectin > homogalacturonan
Child terms with annotated genes: Cell wall organisation > pectin > homogalacturonan > biosynthesis > GAUT1:GAUT7 galacturonosyltransferase heterodimer (6); Cell wall organisation > pectin > homogalacturonan > biosynthesis > methyltransferase (QUA) (4); Cell wall organisation > pectin > homogalacturonan > biosynthesis > methyltransferase (CGR) (8)
